Pyruvate metabolism in Bacteroides stercoris ERR2230103
Subsystem of AGORA2 Bacteroides stercoris ERR2230103, a genome-scale metabolic model of Bacteroides stercoris ERR2230103, version 2.01. It holds 11 reactions and 11 genes.

1. acetate kinase, EC 2.7.2.1
   Acetate + ATP <=> Acetyl phosphate + ADP  (cytosol)
   Genes: ERR2230103.contigs.RAST.CDS.2815

2. phosphotransacetylase, EC 2.3.1.8
   Acetyl-CoA + phosphate <=> Acetyl phosphate + CoA  (cytosol)
   Genes: ERR2230103.contigs.RAST.CDS.2814

3. alcohol dehydrogenase (butanol), EC 1.1.1.-
   butanol + NAD+ <=> Butanal + H+ + NADH  (cytosol)
   Genes: unknown gene and ERR2230103.contigs.RAST.CDS.2154

4. D-Lactate dehydrogenase irreversible, EC 1.1.2.4, 1.1.2.5
   2 Ferricytochrome c + D-lactate => 2 Ferrocytochrome C + 2 H+ + Pyruvate  (cytosol)
   Genes: ERR2230103.contigs.RAST.CDS.1043

5. D-Lactate Dehydrogenase, EC 1.1.1.28
   D-lactate + NAD+ <=> H+ + NADH + Pyruvate  (cytosol)
   Genes: ERR2230103.contigs.RAST.CDS.1043

6. pyruvate formate lyase, EC 2.3.1.54
   CoA + Pyruvate => Acetyl-CoA + Formate  (cytosol)
   Genes: ERR2230103.contigs.RAST.CDS.1547 or ERR2230103.contigs.RAST.CDS.1546

7. Pyruvate-flavodoxin oxidoreductase (EC 1.2.7.-), EC 1.2.7.1
   Acetyl-CoA + CO2 + Reduced ferredoxin <=> CoA + Oxidized ferredoxin + H+ + Pyruvate  (cytosol)
   Genes: ERR2230103.contigs.RAST.CDS.2000

8. D-lactate dehydrogenase, EC 1.1.2.4
   D-lactate + Ubiquinone-8 => Pyruvate + Ubiquinol-8  (cytosol)
   Genes: ERR2230103.contigs.RAST.CDS.1043

9. Malic Enzyme (NADP), EC 1.1.1.40
   L-malate + NADP+ => CO2 + NADPH + Pyruvate  (cytosol)
   Genes: ERR2230103.contigs.RAST.CDS.3092

10. Methylglyoxal Synthase, EC 4.2.3.3
   Dihydroxyacetone phosphate => methylglyoxal + phosphate  (cytosol)
   Genes: ERR2230103.contigs.RAST.CDS.985 or ERR2230103.contigs.RAST.CDS.2946

11. Lactoylglutathione Lyase, EC 4.4.1.5
   Reduced glutathione + methylglyoxal => (R)-S-lactoylglutathionate(1-)  (cytosol)
   Genes: ERR2230103.contigs.RAST.CDS.1039

Genes: ERR2230103.contigs.RAST.CDS.2815, ERR2230103.contigs.RAST.CDS.2154, ERR2230103.contigs.RAST.CDS.1043, ERR2230103.contigs.RAST.CDS.1039, ERR2230103.contigs.RAST.CDS.3092, ERR2230103.contigs.RAST.CDS.985, ERR2230103.contigs.RAST.CDS.2946, ERR2230103.contigs.RAST.CDS.1547, ERR2230103.contigs.RAST.CDS.1546, ERR2230103.contigs.RAST.CDS.2000, ERR2230103.contigs.RAST.CDS.2814